# Epstein-Barr virus infection - Nannospalax galili (Upper Galilee mountains blind mole rat)
KEGG pathway ngi05169
Organism: Nannospalax galili (Upper Galilee mountains blind mole rat) (Eukaryotes > Animals > Mammals > Rodents)
Genes are placed on KEGG's reference pathway by orthology. The organism may not use every step.
Class: Human Diseases > Infectious disease: viral

Epstein-Barr virus (EBV) is a gamma-herpes virus that widely infects human populations predominantly at an early age but remains mostly asymptomatic. EBV has been linked to a wide spectrum of human malignancies, including nasopharyngeal carcinoma and other hematologic cancers, like Hodgkin's lymphoma, Burkitt's lymphoma (BL), B-cell immunoblastic lymphoma in HIV patients, and posttransplant-associated lymphoproliferative diseases.  EBV has the unique ability to establish life-long latent infection in primary human B lymphocytes. During latent infection, EBV expresses a small subset of genes, including 6 nuclear antigens (EBNA-1, -2, -3A, -3B, -3C, and -LP), 3 latent membrane proteins (LMP-1, -2A, and -2B), 2 small noncoding RNAs (EBER-1 and 2). On the basis of these latent gene expression, three different latency patterns associated with the types of cancers are recognized.

Interactions and regulation (reference wiring, genes placed by orthology)
  Key: -> activation, -| inhibition, => induced expression, =| repressed expression, --- binding, -+- dissociation, ..> indirect effect, -/- lost interaction, ... state change.
  Tlr2 -> Myd88
  Myd88 -> Irak4/Irak1
  Irak4/Irak1 -> Tab1/Tab2
  Nfkb1/Rela -+- Nfkbib/Nfkbia/Nfkbie
  Nfkb1/Rela => Tnf; Il6
  Fas -> Fadd
  Fadd -> Casp8
  Casp8 -> Casp3/103744668 [CASP3]; Bid
  Bid -> Bax/Bak1
  Bax/Bak1 -> 103740800 [CYC]/103751785 [CYC] (indirect effect)
  103740800 [CYC]/103751785 [CYC] -> Apaf1
  Apaf1 -> Casp9
  Casp9 -> Casp3/103744668 [CASP3]
  Eif2ak2 -> Fadd
  Rigi -> Mavs
  Mavs -> the complex of Traf6 + Map3k7 + Tab1/Tab2; Traf3
  the complex of Traf6 + Map3k7 + Tab1/Tab2 -> Chuk/Ikbkb/Ikbkg (phosphorylation)
  Chuk/Ikbkb/Ikbkg phosphorylates Nfkbib/Nfkbia/Nfkbie
  Traf3 -> the complex of Tbk1 + Ikbke
  the complex of Tbk1 + Ikbke -> Irf7; Irf3 (phosphorylation)
  Irf3 => 103731654 [IFNA] group (103731654 [IFNA], 103732546 [IFNA], 103736148 [IFNA], 103746653 [IFNA], 103746654 [IFNA]); Ifnb1/103746144 [IFNB]
  Irf7 => 103731654 [IFNA] group; Ifnb1/103746144 [IFNB]
  Ifnb1 group (Ifnb1, 103731654 [IFNA], 103732546 [IFNA], 103736148 [IFNA], 103746653 [IFNA], 103746654 [IFNA], 103746144 [IFNB]) -> Ifnar2/103736454 [IFNAR1]
  Ifnar2/103736454 [IFNAR1] -> Jak1; Tyk2
  Jak1 -> the complex of Stat1 + Stat2 + Irf9
  the complex of Stat1 + Stat2 + Irf9 => Eif2ak2; Oas3 group (Oas3, 103745552 [OAS], 103745585 [OAS], 103745587 [OAS]); Irf7; Cxcl10; Isg15
  Tyk2 -> the complex of Stat1 + Stat2 + Irf9
  the complex of Tap1/Tap2 + Tapbp --- the complex of Pdia3 + Calr/103730262 [CALR]
  the complex of Pdia3 + Calr/103730262 [CALR] --- 103724463 [MHC1] group (103724463 [MHC1], 103725555 [MHC1], 103729781 [MHC1], 103729783 [MHC1], 103729784 [MHC1], 103729790 [MHC1], 103729792 [MHC1], 103731142 [MHC1], 103738688 [MHC1], 103739356 [MHC1], 103740578 [MHC1], 103744250 [MHC1], 103747894 [MHC1], 103752329 [MHC1], 103752527 [MHC1], 103752528 [MHC1])
  103724463 [MHC1] group --- B2m
  the complex of Sin3a + Sap30l/Sap30 + Cirsr + Ncor2 + Hdac2/Hdac1 -| Rbpjl/Rbpj
  Rbpjl/Rbpj => 103727020 [CR2]; Hes1; Fcer2; Runx3; Myc
  Usp7 -> Tp53
  Tp53 => Cdkn1a; Gadd45b/Gadd45a/Gadd45g; Bax; Bak1; Ddb2; Polk
  Traf3/Traf5 -> Pik3cd group (Pik3cd, Pik3ca, Pik3cb, Pik3r2, Pik3r3, Pik3r1); Map3k14 (indirect effect)
  Map3k14 -> Chuk (phosphorylation)
  Chuk -> Relb/Nfkb2 (phosphorylation)
  Relb/Nfkb2 => Fcer2; Entpd8/Entpd1/Entpd3; Cd40; Cd44; Itgal; Icam1; Vim; Tnfaip3; Bcl2
  Pik3cd group -> Phosphatidylinositol-3,4,5-trisphosphate
  Phosphatidylinositol-3,4,5-trisphosphate -> Akt3/Akt2/Akt1
  Nfkb1/Rela => Fcer2; Entpd8/Entpd1/Entpd3; Cd40; Cd44; Itgal; Icam1; Vim; Tnfaip3; Bcl2
  Mdm2 -| Tp53 (ubiquitination)
  Tradd -> Map3k14 (indirect effect)
  Tradd -> the complex of Traf6 + Tab1/Tab2 + Map3k7; the complex of Traf2 + Ripk1
  the complex of Traf2 + Ripk1 -> Map2k3/Map2k6
  Map2k3/Map2k6 -> Mapk12 group (Mapk12, Mapk11, Mapk13, Mapk14) (phosphorylation)
  Mapk12 group -> Jun (phosphorylation)
  Jun => Fcer2; Entpd8/Entpd1/Entpd3; Cd40; Cd44; Itgal; Icam1; Vim; Tnfaip3; Bcl2
  Map3k7 -> Chuk/Ikbkb/Ikbkg; Map2k4/Map2k7 (phosphorylation)
  Map2k4/Map2k7 -> Mapk8/Mapk10/Mapk9 (phosphorylation)
  Mapk8/Mapk10/Mapk9 -> Jun (phosphorylation)
  Nedd4 -| Lyn; Syk (ubiquitination)
  Syk -> Pik3cd group
  Pik3cd group -> Rac1
  Lyn -> Pik3cd group
  Jak3 -> the complex of Stat1 + Stat3
  Skp2 -| Cdkn1b (ubiquitination)
  Cdkn1b -| the complex of Cdk4/Cdk6 + Ccnd1/Ccnd2/Ccnd3; the complex of Cdk2 + Ccna1 group (Ccna1, Ccna2, Ccne1, Ccne2)
  the complex of Cdk2 + Ccna1 group phosphorylates Rb1
  Rb1 -+- E2f1/E2f2/E2f3
  the complex of Cdk4/Cdk6 + Ccnd1/Ccnd2/Ccnd3 phosphorylates Rb1
  Cdkn1a -| the complex of Cdk4/Cdk6 + Ccnd1/Ccnd2/Ccnd3; the complex of Cdk2 + Ccna1 group
  Skp2 -> Rb1 (ubiquitination)
  103726091 [IGH]/103751925 [IGH] -> Lyn; Syk
  Syk -> the complex of Btk + Blnk
  Syk -> Syk (indirect effect)
  the complex of Btk + Blnk -> Plcg2/103725694 [PLCG2]
  Plcg2/103725694 [PLCG2] -> D-myo-Inositol 1,4,5-trisphosphate
  Lyn -> the complex of Btk + Blnk
  Lyn -> Lyn (indirect effect)

Genes
  Pik3cd (103733121): phosphatidylinositol-4,5-bisphosphate 3-kinase catalytic subunit delta [K00922; EC 2.7.1.153]
  Pik3ca (103738596): phosphatidylinositol-4,5-bisphosphate 3-kinase catalytic subunit alpha [K00922; EC 2.7.1.153]
  Pik3cb (103742946): phosphatidylinositol-4,5-bisphosphate 3-kinase catalytic subunit beta [K00922; EC 2.7.1.153]
  Entpd8 (103732585): ectonucleoside triphosphate diphosphohydrolase 8 [K01510; EC 3.6.1.5]
  Entpd1 (103733240): ectonucleoside triphosphate diphosphohydrolase 1 [K01510; EC 3.6.1.5]
  Entpd3 (103747123): ectonucleoside triphosphate diphosphohydrolase 3 [K01510; EC 3.6.1.5]
  Apaf1 (103733246): apoptotic peptidase activating factor 1 [K02084]
  Cdk4 (103742900): cyclin dependent kinase 4 [K02089; EC 2.7.11.22]
  Cdk6 (103725210): cyclin dependent kinase 6 [K02091; EC 2.7.11.22]
  Bax (103743639): BCL2 associated X, apoptosis regulator [K02159]
  Bcl2 (103740099): BCL2, apoptosis regulator [K02161]
  103744668: caspase-3-like [K02187; EC 3.4.22.56]
  Casp3 (103750475): caspase 3 [K02187; EC 3.4.22.56]
  Cdk2 (103746495): cyclin dependent kinase 2 [K02206; EC 2.7.11.22]
  Fadd (103751502): Fas associated via death domain [K02373]
  Nfkb1 (103728077): nuclear factor kappa B subunit 1 [K02580]
  Nfkbib (103750726): NFKB inhibitor beta [K02581]
  Pik3r2 (103726879): phosphoinositide-3-kinase regulatory subunit 2 [K02649]
  Pik3r3 (103730305): phosphoinositide-3-kinase regulatory subunit 3 [K02649]
  Pik3r1 (103738715): phosphoinositide-3-kinase regulatory subunit 1 [K02649]
  Ripk1 (103732937): receptor interacting serine/threonine kinase 1 [K02861; EC 2.7.11.1]
  Psmd2 (103732654): proteasome 26S subunit, non-ATPase 2 [K03028]
  Psmd4 (103730071): proteasome 26S subunit, non-ATPase 4 [K03029]
  Psmd14 (103744087): proteasome 26S subunit, non-ATPase 14 [K03030]
  Psmd8 (103750708): proteasome 26S subunit, non-ATPase 8 [K03031]
  Psmd1 (103738205): proteasome 26S subunit, non-ATPase 1 [K03032]
  Psmd3 (103731110): proteasome 26S subunit, non-ATPase 3 [K03033]
  Psmd12 (103742194): proteasome 26S subunit, non-ATPase 12 [K03035]
  Psmd11 (103746077): proteasome 26S subunit, non-ATPase 11 [K03036]
  Psmd6 (103724479): proteasome 26S subunit, non-ATPase 6 [K03037]
  Psmd7 (103734656): proteasome 26S subunit, non-ATPase 7 [K03038]
  Psmd13 (103751058): proteasome 26S subunit, non-ATPase 13 [K03039]
  Psmc2 (103732200): proteasome 26S subunit, ATPase 2 [K03061]
  Psmc1 (103724618): proteasome 26S subunit, ATPase 1 [K03062]
  Psmc4 (103750750): proteasome 26S subunit, ATPase 4 [K03063]
  Psmc6 (103739237): proteasome 26S subunit, ATPase 6 [K03064]
  Psmc3 (103742513): proteasome 26S subunit, ATPase 3 [K03065]
  Psmc5 (103744750): proteasome 26S subunit, ATPase 5 [K03066]
  Tnf (103724452): tumor necrosis factor [K03156]
  Cd40 (103751235): CD40 molecule [K03160]
  Tradd (103738912): TNFRSF1A associated via death domain [K03171]
  Traf2 (103741188): TNF receptor associated factor 2 [K03173; EC 2.3.2.27]
  Traf3 (103727622): TNF receptor associated factor 3 [K03174]
  Traf6 (103749513): TNF receptor associated factor 6 [K03175; EC 2.3.2.27]
  Polk (103736569): DNA polymerase kappa [K03511; EC 2.7.7.7]
  Skp2 (103741317): S-phase kinase associated protein 2 [K03875]
  103727020: complement receptor type 2 [K04012]
  Myc (103743920): v-myc avian myelocytomatosis viral oncogene homolog [K04377]
  Fas (103738053): Fas cell surface death receptor [K04390]
  Rac1 (103726484): ras-related C3 botulinum toxin substrate 1 (rho family, small GTP binding protein Rac1) [K04392]
  Casp8 (103738672): caspase 8 [K04398; EC 3.4.22.61]
  Casp9 (103725336): caspase 9 [K04399; EC 3.4.22.62]
  Gadd45b (103737285): growth arrest and DNA damage inducible beta [K04402]
  Gadd45a (103743354): growth arrest and DNA damage inducible alpha [K04402]
  Gadd45g (103751225): growth arrest and DNA damage inducible gamma [K04402]
  Tab1 (103748567): TGF-beta activated kinase 1 (MAP3K7) binding protein 1 [K04403]
  Tab2 (103731917): TGF-beta activated kinase 1/MAP3K7 binding protein 2 [K04404]
  Map3k7 (103739547): mitogen-activated protein kinase kinase kinase 7 [K04427; EC 2.7.11.25]
  Map2k4 (103752052): mitogen-activated protein kinase kinase 4 [K04430; EC 2.7.12.2]
  Map2k7 (103726522): mitogen-activated protein kinase kinase 7 [K04431; EC 2.7.12.2]
  Map2k3 (103724822): mitogen-activated protein kinase kinase 3 [K04432; EC 2.7.12.2]
  Map2k6 (103742218): mitogen-activated protein kinase kinase 6 [K04433; EC 2.7.12.2]
  Mapk8 (103735023): mitogen-activated protein kinase 8 [K04440; EC 2.7.11.24]
  Mapk10 (103748972): mitogen-activated protein kinase 10 [K04440; EC 2.7.11.24]
  Mapk9 (103749366): mitogen-activated protein kinase 9 [K04440; EC 2.7.11.24]
  Mapk12 (103735473): mitogen-activated protein kinase 12 [K04441; EC 2.7.11.24]
  Mapk11 (103735474): mitogen-activated protein kinase 11 [K04441; EC 2.7.11.24]
  Mapk13 (103739659): mitogen-activated protein kinase 13 [K04441; EC 2.7.11.24]
  Mapk14 (103739660): mitogen-activated protein kinase 14 [K04441; EC 2.7.11.24]
  Jun (103737138): Jun proto-oncogene, AP-1 transcription factor subunit [K04448]
  Tp53 (103752115): tumor protein p53 [K04451]
  Akt3 (103746884): AKT serine/threonine kinase 3 [K04456; EC 2.7.11.1]
  Akt2 (103750757): AKT serine/threonine kinase 2 [K04456; EC 2.7.11.1]
  Akt1 (103752536): AKT serine/threonine kinase 1 [K04456; EC 2.7.11.1]
  Map3k14 (103738320): mitogen-activated protein kinase kinase kinase 14 [K04466; EC 2.7.11.25]
  Chuk (103743976): conserved helix-loop-helix ubiquitous kinase [K04467; EC 2.7.11.10]
  Nfkb2 (103744019): nuclear factor kappa B subunit 2 [K04469]
  Ccnd1 (103751498): cyclin D1 [K04503]
  Stat3 (103735896): signal transducer and activator of transcription 3 [K04692]
  Irf9 (103739430): interferon regulatory factor 9 [K04693]
  Bid (103745898): BH3 interacting domain death agonist [K04726]
  Myd88 (103744662): myeloid differentiation primary response 88 [K04729]
  Irak1 (103731212): interleukin 1 receptor associated kinase 1 [K04730; EC 2.7.11.1]
  Irak4 (103728592): interleukin 1 receptor associated kinase 4 [K04733; EC 2.7.11.1]
  Nfkbia (103734016): NFKB inhibitor alpha [K04734]
  Rela (103724994): RELA proto-oncogene, NF-kB subunit [K04735]
  103736454: interferon receptor 1 [K05130]
  Ifnar2 (103736458): interferon alpha and beta receptor subunit 2 [K05131]
  Il6 (103740849): interleukin 6 [K05405]
  Tbk1 (103730726): TANK binding kinase 1 [K05410; EC 2.7.11.10]
  Irf3 (103743674): interferon regulatory factor 3 [K05411]
  103731654: interferon alpha-13-like [K05414]
  103732546: interferon alpha-13-like [K05414]
  103736148: interferon alpha-12-like [K05414]
  103746653: interferon alpha-12-like [K05414]
  103746654: interferon alpha-1-like [K05414]
  Ifnb1 (103743951): interferon beta 1 [K05415]
  103746144: interferon beta-like [K05415]
  Tap1 (103748644): transporter 1, ATP binding cassette subfamily B member [K05653; EC 7.4.2.14]
  Tap2 (103748319): transporter 2, ATP binding cassette subfamily B member [K05654; EC 7.4.2.14]
  Itgal (103726419): integrin subunit alpha L [K05718]
  Lyn (103734185): LYN proto-oncogene, Src family tyrosine kinase [K05854; EC 2.7.10.2]
  Syk (103745419): spleen associated tyrosine kinase [K05855; EC 2.7.10.2]
  103725694: 1-phosphatidylinositol 4,5-bisphosphate phosphodiesterase gamma-2-like [K05859; EC 3.1.4.11]
  Plcg2 (103748739): 1-phosphatidylinositol 4,5-bisphosphate phosphodiesterase gamma-2 [K05859; EC 3.1.4.11]
  Nfkbie (103730765): NFKB inhibitor epsilon [K05872]
  Rbpjl (103736666): recombination signal binding protein for immunoglobulin kappa J region like [K06053]
  Rbpj (103737516): recombination signal binding protein for immunoglobulin kappa J region [K06053]
  Hes1 (103738854): hes family bHLH transcription factor 1 [K06054]
  103739468: SNW domain-containing protein 1 [K06063]
  Ncor2 (103739014): nuclear receptor corepressor 2 [K06065]
  Cirsr (103751752): CBF1 interacting corepressor [K06066]
  Hdac2 (103733778): histone deacetylase 2 [K06067; EC 3.5.1.98]
  Hdac1 (103745919): histone deacetylase 1 [K06067; EC 3.5.1.98]
  Cd44 (103749501): CD44 molecule (Indian blood group) [K06256]
  Cd3d (103748303): CD3d molecule [K06450]
  Cd3e (103728619): CD3e molecule [K06451]
  Cd3g (103748301): CD3g molecule [K06452]
  Cd247 (103739902): CD247 molecule [K06453]
  Cd19 (103726409): B-lymphocyte antigen CD19 [K06465]
  Fcer2 (103743332): low affinity immunoglobulin epsilon Fc receptor [K06468]
  Icam1 (103747569): intercellular adhesion molecule 1 [K06490]
  Rb1 (103726779): RB transcriptional corepressor 1 [K06618]
  E2f3 (103745641): E2F transcription factor 3 [K06620]
  Cdkn1b (103737662): cyclin dependent kinase inhibitor 1B [K06624]
  Cdkn1a (103739652): cyclin dependent kinase inhibitor 1A [K06625]
  Ccne1 (103740830): cyclin E1 [K06626]
  Ccne2 (103745830): cyclin E2 [K06626]
  Ccna1 (103731982): cyclin A1 [K06627]
  Ccna2 (103746957): cyclin A2 [K06627]
  Mdm2 (103745079): MDM2 proto-oncogene [K06643; EC 2.3.2.27]
  Adrm1 (103742236): adhesion regulating molecule 1 [K06691]
  103724463: patr class I histocompatibility antigen, A-126 alpha chain [K06751]
  103725555: patr class I histocompatibility antigen, A-126 alpha chain-like [K06751]
  103729781: H-2 class I histocompatibility antigen, Q10 alpha chain-like [K06751]
  103729783: class I histocompatibility antigen, B alpha chain-like [K06751]
  103729784: HLA class I histocompatibility antigen, A-23 alpha chain-like [K06751]
  103729790: saoe class I histocompatibility antigen, A alpha chain-like [K06751]
  103729792: saoe class I histocompatibility antigen, A alpha chain-like [K06751]
  103731142: H-2 class I histocompatibility antigen, Q10 alpha chain-like [K06751]
  103738688: H-2 class I histocompatibility antigen, Q10 alpha chain-like [K06751]
  103739356: HLA class I histocompatibility antigen, B-73 alpha chain-like [K06751]
  103740578: class I histocompatibility antigen, Non-RT1.A alpha-1 chain-like [K06751]
  103744250: HLA class I histocompatibility antigen, A-30 alpha chain-like [K06751]
  103747894: patr class I histocompatibility antigen, A-126 alpha chain-like [K06751]
  103752329: class I histocompatibility antigen, Gogo-B*0101 alpha chain-like [K06751]
  103752527: H-2 class I histocompatibility antigen, Q10 alpha chain-like [K06751]
  103752528: patr class I histocompatibility antigen, A-126 alpha chain-like [K06751]
  103724457: HLA class II histocompatibility antigen, DRB1-10 beta chain-like [K06752]
  103725871: patr class II histocompatibility antigen, DO beta chain-like [K06752]
  103729147: rano class II histocompatibility antigen, B alpha chain [K06752]
  103729158: rano class II histocompatibility antigen, A beta chain-like [K06752]
  103729166: H-2 class II histocompatibility antigen, A-F alpha chain-like [K06752]
  103729174: rano class II histocompatibility antigen, B-1 beta chain-like [K06752]
  103731002: SLA class II histocompatibility antigen, DQ haplotype D alpha chain [K06752]
  103731003: rano class II histocompatibility antigen, A beta chain-like [K06752]
  103738064: rano class II histocompatibility antigen, B-1 beta chain [K06752]
  103739735: SMH class II histocompatibility antigen, beta-1 chain-like [K06752]
  103741888: HLA class II histocompatibility antigen, DR beta 4 chain-like [K06752]
  103741891: HLA class II histocompatibility antigen, DR alpha chain [K06752]
  103741892: HLA class II histocompatibility antigen, DRB1-1 beta chain-like [K06752]
  103745137: RLA class II histocompatibility antigen, DP alpha-1 chain-like [K06752]
  103745139: HLA class II histocompatibility antigen, DP alpha 1 chain-like [K06752]
  103747550: HLA class II histocompatibility antigen, DP alpha 1 chain-like [K06752]
  103747627: SMH class II histocompatibility antigen, beta-1 chain [K06752]
  103747703: HLA class II histocompatibility antigen, DP alpha 1 chain-like [K06752]
  103747994: HLA class II histocompatibility antigen, DM alpha chain [K06752]
  103748078: class II histocompatibility antigen, M beta 1 chain [K06752]
  103748403: SMH class II histocompatibility antigen, beta-1 chain-like [K06752]
  103748487: HLA class II histocompatibility antigen, DO alpha chain [K06752]
  103726091: putative V-set and immunoglobulin domain-containing-like protein IGHV4OR15-8 [K06856]
  103751925: putative V-set and immunoglobulin domain-containing-like protein IGHV4OR15-8 [K06856]
  Ikbkb (103726621): inhibitor of nuclear factor kappa B kinase subunit beta [K07209; EC 2.7.11.10]
  Ikbkg (103731232): inhibitor of nuclear factor kappa B kinase subunit gamma [K07210]
  Ikbke (103725939): inhibitor of nuclear factor kappa B kinase subunit epsilon [K07211; EC 2.7.11.10]
  Btk (103746197): Bruton tyrosine kinase [K07370; EC 2.7.10.2]
  Blnk (103733215): B-cell linker protein [K07371]
  Vim (103734825): vimentin [K07606]
  B2m (103746859): beta-2-microglobulin [K08055]
  Pdia3 (103746706): protein disulfide isomerase family A member 3 [K08056; EC 5.3.4.1]
  103730262: calreticulin-like [K08057]
  Calr (103751874): calreticulin [K08057]
  Tapbp (103739704): TAP binding protein [K08058]
  103740800: cytochrome c [K08738]
  103751785: cytochrome c [K08738]
  Relb (103749175): RELB proto-oncogene, NF-kB subunit [K09253]
  Runx3 (103725058): runt related transcription factor 3 [K09279]
  E2f2 (103746411): E2F transcription factor 2 [K09389]
  Irf7 (103751080): interferon regulatory factor 7 [K09447]
  Traf5 (103727039): TNF receptor associated factor 5 [K09849]
  Ddb2 (103742505): damage specific DNA binding protein 2 [K10140]
  Ccnd2 (103727547): cyclin D2 [K10151]
  Ccnd3 (103725891): cyclin D3 [K10152]
  Tlr2 (103750991): toll like receptor 2 [K10159]
  Nedd4 (103745681): neural precursor cell expressed, developmentally down-regulated 4, E3 ubiquitin protein ligase [K10591; EC 2.3.2.26]
  Sem1 (103751713): SEM1, 26S proteasome complex subunit [K10881]
  Jak1 (103732475): Janus kinase 1 [K11217; EC 2.7.10.2]
  Jak3 (103726892): Janus kinase 3 [K11218; EC 2.7.10.2]
  Tyk2 (103747562): tyrosine kinase 2 [K11219; EC 2.7.10.2]
  Stat1 (103736156): signal transducer and activator of transcription 1 [K11220]
  Stat2 (103746519): signal transducer and activator of transcription 2 [K11221]
  Sin3a (103743531): SIN3 transcription regulator family member A [K11644]
  Usp7 (103731591): ubiquitin specific peptidase 7 [K11838; EC 3.4.19.12]
  Tnfaip3 (103724893): TNF alpha induced protein 3 [K11859; EC 3.4.19.12]
  Isg15 (103749728): ISG15 ubiquitin-like modifier [K12159]
  Rigi (103748447): DExD\/H-box helicase 58 [K12646; EC 5.6.2.6]
  Mavs (103743123): mitochondrial antiviral-signaling protein [K12648]
  Cxcl10 (103742446): C-X-C motif chemokine ligand 10 [K12671]
  Bak1 (103739733): BCL2 antagonist/killer 1 [K14021]
  103745552: 2'-5'-oligoadenylate synthase 1A [K14216; EC 2.7.7.84]
  103745585: 2'-5'-oligoadenylate synthase 2-like [K14216; EC 2.7.7.84]
  Oas3 (103745586): 2'-5'-oligoadenylate synthetase 3 [K14216; EC 2.7.7.84]
  103745587: 2'-5'-oligoadenylate synthase 1A-like [K14216; EC 2.7.7.84]
  Eif2ak2 (103725269): eukaryotic translation initiation factor 2 alpha kinase 2 [K16195; EC 2.7.11.1]
  Bcl2l11 (103750963): BCL2 like 11 [K16341]
  E2f1 (103751571): E2F transcription factor 1 [K17454]
  Sap30l (103741525): SAP30 like [K19202]
  Sap30 (103745216): Sin3A associated protein 30 [K19202]
  Tapbpl (103727526): tapasin-related protein [K28445]
